One subsystem of EMBL GEMs Listeria monocytogenes EGD e, a genome-scale metabolic model of Listeria monocytogenes EGD e: 16 reactions and 14 genes.
The model file names no subsystems; reactions are grouped by the subsystem or pathway that their identifiers have in BiGG, VMH, KEGG or MetaCyc, so a group may be only a fragment of its pathway.

1. Acetylornithine transaminase, EC 2.6.1.11
   N2-Acetyl-L-ornithine + 2-Oxoglutarate <=> N-Acetyl-L-glutamate 5-semialdehyde + L-Glutamate  (cytosol)
   Genes: NP_465113.1

2. N-acetyl-g-glutamyl-phosphate reductase, EC 1.2.1.38
   N-Acetyl-L-glutamate 5-semialdehyde + NADP+ + Phosphate <=> N-Acetyl-L-glutamyl 5-phosphate + H+ + NADPH  (cytosol)
   Genes: NP_465116.1

3. N-acetylornithine deacetylase
   N-Acetyl-L-glutamate 5-semialdehyde + H2O => Acetate + L-Glutamate 5-semialdehyde  (cytosol)

4. L-glutamate 5-semialdehyde dehydratase (spontaneous)
   L-Glutamate 5-semialdehyde => 1-Pyrroline-5-carboxylate + H+ + H2O  (cytosol)
   Genes: none (spontaneous)

5. Pyrroline-5-carboxylate reductase, EC 1.5.1.2
   1-Pyrroline-5-carboxylate + 2 H+ + NADPH => NADP+ + L-Proline  (cytosol)
   Genes: NP_463926.1 or NP_464912.1

6. Pyrroline-5-carboxylate reductase(nadh), EC 1.5.99.8
   1-Pyrroline-5-carboxylate + 2 H+ + NADH => NAD+ + L-Proline  (cytosol)
   Genes: NP_463926.1

7. N-acetylglutamate synthase, EC 2.3.1.1
   Acetyl-CoA + L-Glutamate => N-Acetyl-L-glutamate + CoA + H+  (cytosol)
   Genes: NP_465115.1

8. Acetylglutamate kinase, EC 2.7.2.8
   N-Acetyl-L-glutamate + ATP => N-Acetyl-L-glutamyl 5-phosphate + ADP  (cytosol)
   Genes: NP_465114.1

9. Glutamate 5-kinase, EC 2.7.2.11
   ATP + L-Glutamate => ADP + L-Glutamate 5-phosphate  (cytosol)
   Genes: NP_464785.1

10. Glutamate-5-semialdehyde dehydrogenase, EC 1.2.1.41
   L-Glutamate 5-phosphate + H+ + NADPH => L-Glutamate 5-semialdehyde + NADP+ + Phosphate  (cytosol)
   Genes: NP_464784.1

11. Carbamoyl-phosphate synthase (glutamine-hydrolysing), EC 6.3.5.5
   2 ATP + L-Glutamine + H2O + Bicarbonate => 2 ADP + Carbamoyl phosphate + L-Glutamate + 2 H+ + Phosphate  (cytosol)
   Genes: NP_465360.1 and NP_465361.1

12. Ornithine carbamoyltransferase, EC 2.1.3.3
   Carbamoyl phosphate + Ornithine <=> L-Citrulline + H+ + Phosphate  (cytosol)
   Genes: NP_463569.1

13. Argininosuccinate synthase, EC 6.3.4.5
   L-Aspartate + ATP + L-Citrulline => AMP + N(omega)-(L-Arginino)succinate + H+ + Diphosphate  (cytosol)
   Genes: NP_465614.1

14. Argininosuccinate lyase, EC 4.3.2.1
   N(omega)-(L-Arginino)succinate <=> L-Arginine + Fumarate  (cytosol)
   Genes: NP_465615.1

15. Succinate-semialdehyde dehydrogenase (NAD), EC 1.2.1.24
   H2O + NAD+ + Succinic semialdehyde => 2 H+ + NADH + Succinate  (cytosol)
   Genes: NP_464439.1

16. Succinate-semialdehyde dehydrogenase (NADP), EC 1.2.1.79
   H2O + NADP+ + Succinic semialdehyde => 2 H+ + NADPH + Succinate  (cytosol)
   Genes: NP_464439.1

Subsystem: Arginine and proline metabolism